glycogen storage disease
Mus musculus, Rat Genome Database disease ontology annotations

A glycogen metabolism disorder that has material basis in enzymes deficiencies necessary in the processing of glycogen synthesis or breakdown within muscles, liver, and other cell types.

Identifier: DOID:2747
Synonyms: glycogenoses; glycogenosis; glycogen storage diseases
Parent terms: is a glycogen metabolism disorder
Child terms with annotated genes: Danon disease (1); glycogen storage disease XV (1); glycogen storage disease IX (4); liver glycogen storage disease (2); muscle glycogen storage disease (1); glycogen storage disease X (1); glycogen storage disease XI (1); glycogen storage disease XIII (1); congenital disorder of glycosylation It (1); glycogen storage disease I (4); lethal congenital glycogen storage disease of heart (1); glycogen storage disease VII (2); glycogen storage disease V (4); glycogen storage disease III (5); glycogen storage disease IV (4); glycogen storage disease II (3); glycogen storage disease VI (1); Polyglucosan Body Myopathy 2 (1); Polyglucosan Body Disease, Adult Form (1); Polyglucosan Body Myopathy 1 with or without Immunodeficiency (1)
Evidence codes: ISO sequence orthology

Genes annotated directly (17):
- Gaa (glucosidase, alpha, acid): ISO from ClinVar PMID:11071489
- Agl (amylo-1,6-glucosidase, 4-alpha-glucanotransferase): ISO from ClinVar PMID:10472540
- G6pc1 (glucose-6-phosphatase catalytic subunit 1): ISO from ClinVar PMID:10094563
- Pfkm (phosphofructokinase, muscle): ISO from ClinVar PMID:25741868
- Phkb (phosphorylase kinase beta): ISO from ClinVar PMID:25741868
- Gyg1 (glycogenin 1): ISO from CTD PMID:20357282
- Slc2a2 (solute carrier family 2 (facilitated glucose transporter), member 2): ISO PMID:9354798
- Prkag2 (protein kinase, AMP-activated, gamma 2 non-catalytic subunit): ISO PMID:15877279
- Pygl (liver glycogen phosphorylase): ISO from ClinVar PMID:21646031; ISO PMID:9536091
- Phka2 (phosphorylase kinase alpha 2): ISO from ClinVar; ISO from CTD PMID:7711737; ISO PMID:7711737
- Phka1 (phosphorylase kinase alpha 1): ISO from ClinVar; ISO PMID:12825073
- Gbe1 (1,4-alpha-glucan branching enzyme 1): ISO from ClinVar PMID:15452297
- Gys2 (glycogen synthase 2): ISO from ClinVar PMID:24033266; ISO PMID:9691087
- Fbp1 (fructose bisphosphatase 1): ISO from ClinVar
- Aldob (aldolase B, fructose-bisphosphate): ISO from ClinVar PMID:11757579
- Phkg2 (phosphorylase kinase, gamma 2 (testis)): ISO PMID:8896567
- Slc37a4 (solute carrier family 37 (glucose-6-phosphate transporter), member 4): ISO from ClinVar PMID:10482962

Further genes annotated to more specific terms (20):
- Ace (angiotensin I converting enzyme)
- Afg3l2 (AFG3-like AAA ATPase 2)
- Ass1 (argininosuccinate synthetase 1)
- Catsper1 (cation channel, sperm associated 1)
- Dock6 (dedicator of cytokinesis 6)
- Elac2 (elaC ribonuclease Z 2)
- Eno3 (enolase 3, beta muscle)
- Gys1 (glycogen synthase 1, muscle)
- Hif1a (hypoxia inducible factor 1, alpha subunit)
- Igf1 (insulin-like growth factor 1)
- Lamp2 (lysosomal-associated membrane protein 2)
- Ldha (lactate dehydrogenase A)
- Mmab (methylmalonic aciduria (cobalamin deficiency) cblB type homolog (human))
- Pgam2 (phosphoglycerate mutase 2)
- Pgm1 (phosphoglucomutase 1)
- Pik3ca (phosphatidylinositol-4,5-bisphosphate 3-kinase catalytic subunit alpha)
- Pura (purine rich element binding protein A)
- Pygm (muscle glycogen phosphorylase)
- Rbck1 (RanBP-type and C3HC4-type zinc finger containing 1)
- Tnnt2 (troponin T2, cardiac)
